D-ribose degradation in Penicillium digitatum PHI26

Class: Carbohydrate metabolism. Proteins placed by automatic annotation (unreviewed entries).

Sub-pathway: D-ribose 5-phosphate from beta-D-ribopyranose
Step 2 of 2: ribokinase (EC 2.7.1.15). Genes: PDIG_89160 (K9F569)
  D-ribose + ATP = D-ribose 5-phosphate + ADP + H(+) [RHEA:13697]
